IGS.gm_17_00054 targets
Chlorella variabilis NC64A, PlantRegMap

Method: promoter scan with the factor's binding motif, no further support

Genes with the motif in their promoter (100):
estExt_Genewise1.C_390018, fgenesh3_pg.C_scaffold_11000172, IGS.gm_5_00616, IGS.gm_23_00137, IGS.gm_14_00212, e_gw1.5.431.1, IGS.gm_18_00155, e_gw1.4.14.1, estExt_Genewise1.C_240125, IGS.gm_10_00346, e_gw1.2.467.1, estExt_fgenesh3_kg.C_280004, IGS.gm_5_00459, fgenesh3_pg.C_scaffold_7000083, IGS.gm_69_00001, fgenesh3_pg.C_scaffold_21000101, IGS.gm_2_00144, estExt_fgenesh3_pg.C_160117, IGS.gm_23_00028, IGS.gm_69_00002, e_gw1.39.3.1, IGS.gm_13_00328, IGS.gm_2_00011, e_gw1.15.94.1, fgenesh3_pg.C_scaffold_11000171,
estExt_fgenesh3_pm.C_380004, IGS.gm_5_00328, estExt_Genewise1Plus.C_40251, IGS.gm_38_00018, e_gw1.4.315.1, estExt_fgenesh3_pg.C_230012, IGS.gm_2_00332, IGS.gm_9_00381, estExt_fgenesh3_pg.C_100196, IGS.gm_6_00350, IGS.gm_35_00045, IGS.gm_18_00206, gw1.29.136.1, IGS.gm_3_00488, IGS.gm_18_00251, IGS.gm_2_00565, IGS.gm_5_00529, estExt_fgenesh3_pg.C_170105, IGS.gm_15_00238, gw1.14.366.1, IGS.gm_7_00179, estExt_fgenesh3_pg.C_370023, IGS.gm_3_00296, IGS.gm_19_00065, gw1.3.472.1,
estExt_Genewise1.C_20122, estExt_fgenesh3_pm.C_290009, IGS.gm_37_00057, estExt_Genewise1Plus.C_40493, IGS.gm_1_00245, IGS.gm_5_00111, e_gw1.5.134.1, IGS.gm_32_00091, IGS.gm_1_00765, fgenesh3_pg.C_scaffold_9000008, IGS.gm_2_00420, estExt_Genewise1.C_180279, IGS.gm_1_00734, IGS.gm_65_00001, IGS.gm_2_00496, IGS.gm_18_00065, estExt_fgenesh3_pg.C_180114, IGS.gm_5_00551, gw1.22.167.1, estExt_fgenesh3_pg.C_170138, fgenesh3_pm.C_scaffold_16000003, estExt_fgenesh3_pg.C_70197, IGS.gm_11_00353, IGS.gm_10_00420, IGS.gm_11_00040,
IGS.gm_1_00246, estExt_Genewise1Plus.C_110133, IGS.gm_8_00403, gw1.5.397.1, IGS.gm_13_00152, estExt_fgenesh3_pg.C_10136, fgenesh3_pg.C_scaffold_23000053, IGS.gm_2_00495, estExt_fgenesh3_pg.C_70013, e_gw1.3.571.1, e_gw1.9.175.1, IGS.gm_20_00187, IGS.gm_7_00021, estExt_Genewise1Plus.C_130047, IGS.gm_1_00358, IGS.gm_29_00061, estExt_fgenesh3_pg.C_40093, IGS.gm_1_00204, IGS.gm_5_00181, IGS.gm_2_00283, estExt_fgenesh3_pg.C_650002, IGS.gm_4_00182, estExt_Genewise1Plus.C_20343, gw1.19.182.1, IGS.gm_3_00223
